One subsystem of phaeogem Chordaria linearis, a genome-scale metabolic model of Chordaria linearis: 12 reactions and 68 genes.

1. 2-Phospho-D-glycerate hydro-lyase
   2-phospho-D-glycerate <=> phosphoenolpyruvate + H2O  (cytosol)
   Genes: (C_linearis_contig8_15537_1) or (C_linearis_contig4_9927_1) or (C_linearis_contig3_7690_1)

2. phosphoenolpyruvate carboxykinase
   oxaloacetate + GTP <=> CO2 + phosphoenolpyruvate + GDP  (cytosol)
   Genes: (C_linearis_contig2_4872_1) or (C_linearis_contig23_5968_1) or (C_linearis_contig14_2941_1)

3. 1,6-Diphosphofructose aldolase
   β-D-fructofuranose 1,6-bisphosphate <=> D-glyceraldehyde 3-phosphate + glycerone phosphate  (cytosol)
   Genes: (C_linearis_contig59_12941_1) or (C_linearis_contig19_4463_1) or (C_linearis_contig14_2883_1) or (C_linearis_contig24_6160_1) or (C_linearis_contig23_5938_1) or (C_linearis_contig13_2305_1) or (C_linearis_contig42_10508_1) or (C_linearis_contig51_12003_1) or (C_linearis_contig20_5055_1)

4. D-Glyceraldehyde-3-phosphate ketol-isomerase
   D-glyceraldehyde 3-phosphate <=> glycerone phosphate  (cytosol)
   Genes: (C_linearis_contig106_990_1) or (C_linearis_contig66_13932_1) or (C_linearis_contig67_14014_1) or (C_linearis_contig13_2517_1 and C_linearis_contig22_5732_1) or (C_linearis_contig3_7616_1 and C_linearis_contig21_5452_1) or (C_linearis_contig106_991_1)

5. D-Glyceraldehyde-3-phosphate:NAD+ oxidoreductase(phosphorylating)
   D-glyceraldehyde 3-phosphate + phosphate + NAD+ <=> H+ + 3-phospho-D-glyceroyl phosphate + NADH  (cytosol)
   Genes: (C_linearis_contig2_4982_1) or (C_linearis_contig21_5318_1) or (C_linearis_contig117_1703_1) or (C_linearis_contig15_3184_1) or (C_linearis_contig67_14014_1) or (C_linearis_contig90_16784_1) or (C_linearis_contig15_3185_1)

6. ATP:3-phospho-D-glycerate 1-phosphotransferase
   3-phospho-D-glycerate + ATP <=> 3-phospho-D-glyceroyl phosphate + ADP  (cytosol)
   Genes: (C_linearis_contig9_16535_1) or (C_linearis_contig22_5732_1) or (C_linearis_contig13_2325_1) or (C_linearis_contig42_10473_1) or (C_linearis_contig13_2517_1) or (C_linearis_contig21_5452_1) or (C_linearis_contig11_1207_1) or (C_linearis_contig38_9527_1) or (C_linearis_contig13_2517_1 and C_linearis_contig22_5732_1) or (C_linearis_contig3_7616_1 and C_linearis_contig21_5452_1) or (C_linearis_contig3_7616_1)

7. fructose 1,6-bisphosphate 1-phosphatase
   β-D-fructofuranose 1,6-bisphosphate + H2O => β-D-fructofuranose 6-phosphate + phosphate  (cytosol)
   Genes: (C_linearis_contig30_8169_1) or (C_linearis_contig8_15609_1) or (C_linearis_contig22_5661_1) or (C_linearis_contig15_3287_1) or (C_linearis_contig87_16325_1) or (C_linearis_contig6_13192_1) or (C_linearis_contig30_8169_1 and C_linearis_contig8_15609_1 and C_linearis_contig15_3287_1 and C_linearis_contig49_11435_1) or (C_linearis_contig47_11156_1) or (C_linearis_contig49_11435_1)

8. beta-D-Glucose 6-phosphate ketol-isomerase
   α-D-glucose 6-phosphate <=> β-D-fructofuranose 6-phosphate  (cytosol)
   Genes: (C_linearis_contig2_4957_1) or (C_linearis_contig20_5061_1) or (C_linearis_contig38_9451_1) or (C_linearis_contig62_13529_1)

9. (S)-malate:NAD+ oxidoreductase
   (S)-malate + NAD+ <=> oxaloacetate + NADH + H+  (cytosol)
   Genes: (C_linearis_contig41_10354_1 and C_linearis_contig82_16009_1) or (C_linearis_contig23_5840_1) or (C_linearis_contig24_6061_1) or (C_linearis_contig64_13756_1) or (C_linearis_contig41_10354_1) or (C_linearis_contig82_16009_1) or (C_linearis_contig82_16008_1)

10. Pyruvate:carbon-dioxide ligase (ADP-forming)
   pyruvate + hydrogencarbonate + ATP => H+ + oxaloacetate + ADP + phosphate  (cytosol)
   Genes: (C_linearis_contig16_3649_1) or (C_linearis_contig8_15712_1)

11. 2-Phospho-D-glycerate 2,3-phosphomutase
   2-phospho-D-glycerate <=> 3-phospho-D-glycerate  (cytosol)
   Genes: (C_linearis_contig20_5088_1) or (C_linearis_contig16_3623_1) or (C_linearis_contig7_14620_1) or (C_linearis_contig26_6646_1) or (C_linearis_contig54_12382_1) or (C_linearis_contig63_13582_1) or (C_linearis_contig24_6142_1) or (C_linearis_contig54_12383_1) or (C_linearis_contig1_261_1) or (C_linearis_contig1_301_1)

12. glucose-6-phosphatase
   D-glucopyranose 6-phosphate + H2O => D-glucopyranose + phosphate  (cytosol)
   Genes: (C_linearis_contig12_1936_1) or (C_linearis_contig8_15804_1) or (C_linearis_contig48_11204_1) or (C_linearis_contig28_7182_1)

Genes: C_linearis_contig8_15537_1, C_linearis_contig4_9927_1, C_linearis_contig3_7690_1, C_linearis_contig2_4872_1, C_linearis_contig23_5968_1, C_linearis_contig14_2941_1, C_linearis_contig59_12941_1, C_linearis_contig19_4463_1, C_linearis_contig14_2883_1, C_linearis_contig24_6160_1, C_linearis_contig23_5938_1, C_linearis_contig13_2305_1, C_linearis_contig42_10508_1, C_linearis_contig51_12003_1, C_linearis_contig20_5055_1, C_linearis_contig30_8169_1, C_linearis_contig8_15609_1, C_linearis_contig22_5661_1, C_linearis_contig15_3287_1, C_linearis_contig87_16325_1, C_linearis_contig6_13192_1, C_linearis_contig49_11435_1, C_linearis_contig47_11156_1, C_linearis_contig2_4982_1, C_linearis_contig21_5318_1, C_linearis_contig117_1703_1, C_linearis_contig15_3184_1, C_linearis_contig67_14014_1, C_linearis_contig90_16784_1, C_linearis_contig15_3185_1, C_linearis_contig41_10354_1, C_linearis_contig82_16009_1, C_linearis_contig23_5840_1, C_linearis_contig24_6061_1, C_linearis_contig64_13756_1, C_linearis_contig82_16008_1, C_linearis_contig2_4957_1, C_linearis_contig20_5061_1, C_linearis_contig38_9451_1, C_linearis_contig62_13529_1, C_linearis_contig9_16535_1, C_linearis_contig22_5732_1, C_linearis_contig13_2325_1, C_linearis_contig42_10473_1, C_linearis_contig13_2517_1, C_linearis_contig21_5452_1, C_linearis_contig11_1207_1, C_linearis_contig38_9527_1, C_linearis_contig3_7616_1, C_linearis_contig16_3649_1, C_linearis_contig8_15712_1, C_linearis_contig20_5088_1, C_linearis_contig16_3623_1, C_linearis_contig7_14620_1, C_linearis_contig26_6646_1, C_linearis_contig54_12382_1, C_linearis_contig63_13582_1, C_linearis_contig24_6142_1, C_linearis_contig54_12383_1, C_linearis_contig1_261_1, C_linearis_contig1_301_1, C_linearis_contig12_1936_1, C_linearis_contig8_15804_1, C_linearis_contig48_11204_1, C_linearis_contig28_7182_1, C_linearis_contig106_990_1, C_linearis_contig66_13932_1, C_linearis_contig106_991_1

Subsystem: gluconeogenesis III